A KEGG organism pathway
Organism: Leucobacter insecticola (Prokaryotes > Bacteria > Actinomycetota > Leucobacter)
Projected from a reference pathway through KEGG orthologs, so not all of it need apply to this organism.

## Reactions
  UDP-N-acetyl-alpha-D-glucosamine <=> UDP-N-acetyl-D-mannosamine (R00420, EC 5.1.3.14). Catalysed by UDP-N-acetylglucosamine 2-epimerase (non-hydrolysing): wecB (G7067_04670).
  D-Mannose 1-phosphate <=> GDP-mannose. GTP + D-Mannose 1-phosphate <=> Diphosphate + GDP-mannose (R00885, EC 2.7.7.13). Catalysed by mannose-1-phosphate guanylyltransferase: G7067_03990.
  D-Glucose 1-phosphate <=> UDP-glucose. UTP + D-Glucose 1-phosphate <=> Diphosphate + UDP-glucose (R00289, EC 2.7.7.9). Catalysed by UTP--glucose-1-phosphate uridylyltransferase: G7067_00360.

## Other genes on the map
  galE (G7067_04555): UDP-glucose 4-epimerase GalE [K01784; EC 5.1.3.2]
  glf (G7067_04775): UDP-galactopyranose mutase [K01854; EC 5.4.99.9]
  manA (G7067_04795): mannose-6-phosphate isomerase, class I [K01809; EC 5.3.1.8]

## Compounds on the reference map, across all species
UDP-glucose; UDP-N-acetyl-alpha-D-glucosamine; UDP-alpha-D-galactose; D-Fructose 6-phosphate; GDP-mannose; D-Glucose 1-phosphate; CMP-N-acetylneuraminate; UDP-glucuronate; UDP-N-acetyl-D-galactosamine; N-Acetylneuraminate; D-Mannose 6-phosphate; GDP-L-fucose; CDP-glucose; UDP-D-galacturonate; D-Mannose 1-phosphate; N-Acetyl-D-mannosamine; dTDP-4-dehydro-beta-L-rhamnose; dTDP-glucose; UDP-N-acetyl-D-mannosamine; CDP-4-dehydro-6-deoxy-D-glucose; GDP-4-dehydro-6-deoxy-D-mannose; CDP-abequose; UDP-L-iduronate; GDP-6-deoxy-D-talose; GDP-6-deoxy-D-mannose; dTDP-6-deoxy-beta-L-talose; dTDP-L-rhamnose; CDP-3,6-dideoxy-D-glucose; CDP-3,6-dideoxy-D-mannose; UDP-alpha-D-galactofuranose; dTDP-4-amino-4,6-dideoxy-D-glucose; CDP-4-dehydro-3,6-dideoxy-D-glucose; dTDP-4-amino-4,6-dideoxy-D-galactose; N-Acetyl-alpha-D-glucosamine 1-phosphate; UDP-N-acetyl-2-amino-2-deoxy-D-glucuronate; UDP-2-acetamido-4-dehydro-2,6-dideoxyglucose; UDP-2-acetamido-4-amino-2,4,6-trideoxy-alpha-D-glucose; dTDP-4-acetamido-4,6-dideoxy-D-glucose; UDP-N-acetyl-D-mannosaminouronate; dTDP-D-fucose; dTDP-4-oxo-6-deoxy-D-glucose; dTDP-3-oxo-6-deoxy-D-glucose; dTDP-3-amino-3,6-dideoxy-D-glucose; UDP-N-acetyl-D-galactosaminuronic acid; CDP-4-dehydro-3,6-dideoxy-D-glucose epimer; CDP-ascarylose; UDP-2,3-diacetamido-2,3-dideoxy-alpha-D-glucuronate; UDP-2,3-diacetamido-2,3-dideoxy-alpha-D-mannuronate; UDP-2-acetamido-2,6-dideoxy-beta-L-arabino-hexos-4-ulose; dTDP-3-amino-3,6-dideoxy-alpha-D-galactopyranose; dTDP-3-dehydro-6-deoxy-alpha-D-galactopyranose; UDP-4-amino-4,6-dideoxy-N-acetyl-beta-L-altrosamine; UDP-2,4-bis(acetamido)-2,4,6-trideoxy-beta-L-altropyranose; 2,4-Bis(acetamido)-2,4,6-trideoxy-beta-L-altropyranose; Pseudaminic acid; CMP-pseudaminic acid; dTDP-3-acetamido-3,6-dideoxy-alpha-D-galactopyranose; UDP-2-acetamido-3-amino-2,3-dideoxy-alpha-D-glucuronate; UDP-2-acetamido-2-deoxy-alpha-D-ribo-hex-3-uluronate; dTDP-4-acetamido-4,6-dideoxy-alpha-D-galactose; GDP-4-dehydro-3,6-dideoxy-alpha-D-mannose; GDP-beta-L-colitose; GDP-4-amino-4,6-dideoxy-alpha-D-mannose; GDP-4-acetamido-4,6-dideoxy-alpha-D-mannose; dTDP-alpha-D-fucofuranose; UDP-2-acetamido-2,6-dideoxy-beta-L-talose; UDP-2-acetamido-2,6-dideoxy-beta-L-lyxo-4-hexulose; UDP-N-acetyl-beta-L-fucosamine; UDP-2-acetamido-2-deoxy-alpha-D-galacturonamide; UDP-2,3-dideoxy-2-acetamido-3-acetamidino-alpha-D-mannuronic acid; UDP-2-acetamido-4-(D-alanylamino)-2,4,6-trideoxy-alpha-D-glucopyranose; UDP-2-acetamido-4-(D-alanylamino)-2,4,6-trideoxy-alpha-D-mannopyranose; 2-Acetamido-4-(D-alanylamino)-2,4,6-trideoxy-D-mannopyranose; 5-N-Acetyl-7-N-(D-alanyl)-legionaminic acid; CMP-5-N-acetyl-7-N-(D-alanyl)-legionaminic acid; UDP-2,4-diacetamido-2,4,6-trideoxy-beta-L-idose; UDP-2,4-diacetamido-2,4,6-trideoxy-beta-L-gulose; 2,4-Diacetamido-2,4,6-trideoxy-beta-L-gulose; 5,7-Diacetamido-3,5,7,9-tetradeoxy-L-glycero-D-galacto-non-2-ulosonic acid; CMP-5,7-diacetamido-3,5,7,9-tetradeoxy-L-glycero-D-galacto-non-2-ulosonic acid; dTDP-3-acetamido-3,6-dideoxy-alpha-D-glucose; UDP-2-acetamido-2,6-dideoxy-beta-L-mannose; UDP-2-acetamido-2,6-dideoxy-beta-L-glucose; UDP-2-acetamido-2,6-dideoxy-alpha-D-galactose; UDP-2-acetamido-2,6-dideoxy-alpha-D-glucose; UDP-2,6-dideoxy-2-acetamidino-beta-L-galactose; UDP-4-amino-4,6-dideoxy-N-acetyl-beta-L-idosamine; GDP-N-formyl-alpha-D-perosamine; UDP-2-acetamido-4-amino-2,4,6-trideoxy-D-galactose; UDP-2-acetamido-2-deoxy-L-altruronic acid

Name of this pathway: O-Antigen nucleotide sugar biosynthesis - Leucobacter insecticola
KEGG pathway lins00541
Class: Metabolism > Glycan biosynthesis and metabolism

The O-antigen is a repetitive glycan polymer with a repeat unit of two to six sugar residues, and comprises the outermost and immunogenic domain of the lipopolysaccharide (map00540). Most of the sugar residues are derived from nucleotide sugars and the genes for their biosynthesis seem to be well conserved among Gram-negative bacterial species. They include UDP-sugars synthesized from Glc-1P via UDP-Glc or from GlcNAc-1P via UDP-GlcNAc, GDP-sugars synthesized from Fru-6P via GDP-Man, and dTDP-sugars and CDP-sugars synthesized from Glc-1P via dTDP-Glc and CDP-Glc, respectively. CMP-sugars are also synthesized from UDP-GlcNAc. The O-antigen nucleotide sugar biosynthesis genes often form gene clusters with glycosyltransferase genes and other processing genes such as for translocation and polymerization.

## Related pathways
  Amino sugar and nucleotide sugar metabolism
